Coenzyme A biosynthesis in Enterococcus faecium DO

Class: Cofactor biosynthesis. Proteins placed by automatic annotation (unreviewed entries).

Sub-pathway: CoA from (R)-pantothenate
Step 1 of 5: pantothenate kinase (EC 2.7.1.33). Genes: coaA (HMPREF0351_10035, Q3XZ02)
  (R)-pantothenate + ATP = (R)-4'-phosphopantothenate + ADP + H(+) [RHEA:16373]
Step 4 of 5: pantetheine-phosphate adenylyltransferase (EC 2.7.7.3). Genes: coaD (HMPREF0351_11240, Q3XYU5)
  (R)-4'-phosphopantetheine + ATP + H(+) = 3'-dephospho-CoA + diphosphate [RHEA:19801]
Step 5 of 5: dephospho-CoA kinase (EC 2.7.1.24). Genes: coaE (HMPREF0351_11560, Q3XZG4)
  3'-dephospho-CoA + ATP = ADP + CoA + H(+) [RHEA:18245]
